1-deoxy-D-xylulose 5-phosphate biosynthesis in Nocardioides glacieisoli

Class: Metabolic intermediate biosynthesis. Proteins placed by automatic annotation (unreviewed entries).

Sub-pathway: 1-deoxy-D-xylulose 5-phosphate from D-glyceraldehyde 3-phosphate and pyruvate
Step 1 of 1: 1-deoxy-D-xylulose-5-phosphate synthase (EC 2.2.1.7). Genes: dxs (EUA06_10870, A0A4Q2RPJ8)
  D-glyceraldehyde 3-phosphate + pyruvate + H(+) = 1-deoxy-D-xylulose 5-phosphate + CO2 [RHEA:12605]
